Organism: Georhizobium profundi. Proteins placed by automatic annotation (unreviewed entries).

Sub-pathway: pyridoxine 5'-phosphate from D-erythrose 4-phosphate
Step 4 of 5: 4-hydroxythreonine-4-phosphate dehydrogenase (EC 1.1.1.262). Genes: pdxA (D5400_15250, A0A3S9BA96)
  4-(phosphooxy)-L-threonine + NAD(+) = 3-amino-2-oxopropyl phosphate + CO2 + NADH [RHEA:32275]
Step 5 of 5: pyridoxine 5'-phosphate synthase (EC 2.6.99.2). Genes: pdxJ (D5400_08660, A0A3Q8XQG9)
  3-amino-2-oxopropyl phosphate + 1-deoxy-D-xylulose 5-phosphate = pyridoxine 5'-phosphate + phosphate + 2 H2O + H(+) [RHEA:15265]

Pathway: pyridoxine 5'-phosphate biosynthesis (cofactor biosynthesis) in Georhizobium profundi.
